Ribosome 50S subunit in Ignavigranum ruoffiae CPL 242382-20

Genome GCF_023195815.2 (Bacilli); 33 of 33 orthologous groups present.

- RplA, Ribosomal protein L1 (COG0081): M0R79_RS00150 (WP_248416938.1, 241 aa)
- RplB, Ribosomal protein L2 (COG0090): M0R79_RS01015 (WP_248416794.1, 276 aa)
- RplC, Ribosomal protein L3 (COG0087): M0R79_RS01000 (WP_092571530.1, 210 aa)
- RplD, Ribosomal protein L4 (COG0088): M0R79_RS01005 (WP_092571528.1, 207 aa)
- RplE, Ribosomal protein L5 (COG0094): M0R79_RS01060 (WP_248416787.1, 180 aa)
- RplF, Ribosomal protein L6P/L9E (COG0097): M0R79_RS01075 (WP_092571499.1, 178 aa)
- RplI, Ribosomal protein L9 (COG0359): M0R79_RS00055 (WP_248416950.1, 150 aa)
- RplJ, Ribosomal protein L10 (COG0244): M0R79_RS00155 (WP_248416937.1, 179 aa)
- RplK, Ribosomal protein L11 (COG0080): M0R79_RS00145 (WP_092571032.1, 141 aa)
- RplL, Ribosomal protein L7/L12 (COG0222): M0R79_RS00160 (WP_092571038.1, 125 aa)
- RplM, Ribosomal protein L13 (COG0102): M0R79_RS08150 (WP_310795409.1, 147 aa)
- RplN, Ribosomal protein L14 (COG0093): M0R79_RS01050 (WP_248416789.1, 122 aa)
- RplO, Ribosomal protein L15 (COG0200): M0R79_RS01095 (WP_248416785.1, 146 aa)
- RplP, Ribosomal protein L16/L10AE (COG0197): M0R79_RS01035 (WP_248416791.1, 144 aa)
- RplQ, Ribosomal protein L17 (COG0203): M0R79_RS01135 (WP_092571473.1, 128 aa)
- RplR, Ribosomal protein L18 (COG0256): M0R79_RS01080 (WP_282919847.1, 121 aa)
- RplS, Ribosomal protein L19 (COG0335): M0R79_RS05085 (WP_092569702.1, 116 aa)
- RplT, Ribosomal protein L20 (COG0292): M0R79_RS02805 (WP_248416515.1, 119 aa)
- RplU, Ribosomal protein L21 (COG0261): M0R79_RS05585 (WP_092569514.1, 102 aa)
- RplV, Ribosomal protein L22 (COG0091): M0R79_RS01025 (WP_092571520.1, 118 aa)
- RplW, Ribosomal protein L23 (COG0089): M0R79_RS01010 (WP_092571526.1, 99 aa)
- RplX, Ribosomal protein L24 (COG0198): M0R79_RS01055 (WP_248416788.1, 101 aa)
- RplY, Ribosomal protein L25 (general stress protein Ctc) (COG1825): M0R79_RS05980 (WP_092571863.1, 204 aa)
- RpmA, Ribosomal protein L27 (COG0211): M0R79_RS05575 (WP_092569518.1, 94 aa)
- RpmB, Ribosomal protein L28 (COG0227): M0R79_RS05225 (WP_092569649.1, 62 aa)
- RpmC, Ribosomal protein L29 (COG0255): M0R79_RS01040 (WP_248416790.1, 65 aa)
- RpmD, Ribosomal protein L30/L7E (COG1841): M0R79_RS01090 (WP_092571493.1, 59 aa)
- RpmE, Ribosomal protein L31 (COG0254): M0R79_RS08485 (WP_092572451.1, 86 aa)
- RpmF, Ribosomal protein L32 (COG0333): M0R79_RS02965 (WP_092572530.1, 55 aa), M0R79_RS06415 (WP_092570498.1, 59 aa)
- RpmG, Ribosomal protein L33 (COG0267): M0R79_RS00130 (WP_092571025.1, 50 aa), M0R79_RS04130 (WP_092570067.1, 50 aa)
- RpmH, Ribosomal protein L34 (COG0230): M0R79_RS09245 (WP_092570975.1, 44 aa)
- RpmI, Ribosomal protein L35 (COG0291): M0R79_RS02800 (WP_092572501.1, 65 aa)
- RpmJ, Ribosomal protein L36 (COG0257): M0R79_RS01115 (WP_092571482.1, 37 aa)
